Organism: Psychrobacter phenylpyruvicus. Proteins placed by automatic annotation (unreviewed entries).

Sub-pathway: glycine from L-serine
Step 1 of 1: glycine hydroxymethyltransferase (EC 2.1.2.1). Genes: glyA2 (NCTC10526_00172, A0A379LH27)
  (6R)-5,10-methylene-5,6,7,8-tetrahydrofolate + glycine + H2O = (6S)-5,6,7,8-tetrahydrofolate + L-serine [RHEA:15481]

Pathway: glycine biosynthesis (amino-acid biosynthesis) in Psychrobacter phenylpyruvicus.
